Clusters of the STRING functional association network
Organism: Phaseolus vulgaris
Each line gives the genes, then the name.

V7AFT9_PHAVU, V7AIE0_PHAVU, V7AIT9_PHAVU, V7ANG7_PHAVU, V7ASM6_PHAVU, V7AX36_PHAVU, V7AYM8_PHAVU, V7B300_PHAVU, V7B3S3_PHAVU, V7BB99_PHAVU, V7BBA5_PHAVU, V7BBB0_PHAVU, V7BDW4_PHAVU, V7BEH2_PHAVU, V7BHA7_PHAVU, V7BHY1_PHAVU, V7BPS1_PHAVU, V7BR84_PHAVU, V7BZ88_PHAVU, V7BZK2_PHAVU, V7C7J5_PHAVU, V7CLB7_PHAVU, V7CR08_PHAVU, V7CSV7_PHAVU, V7D2B3_PHAVU -> Mixed, incl. Glycosyl hydrolase family 10, and snRNA processing
V7AFT9_PHAVU, V7AIE0_PHAVU, V7AIT9_PHAVU, V7ANG7_PHAVU, V7ASM6_PHAVU, V7AX36_PHAVU, V7B300_PHAVU, V7B3S3_PHAVU, V7BBA5_PHAVU, V7BBB0_PHAVU, V7BDW4_PHAVU, V7BHA7_PHAVU, V7BPS1_PHAVU, V7BR84_PHAVU, V7BZ88_PHAVU, V7BZK2_PHAVU, V7C7J5_PHAVU, V7CR08_PHAVU, V7CSV7_PHAVU, V7D2B3_PHAVU -> Glycosyl hydrolase family 10, and snRNA processing
V7AIE0_PHAVU, V7AIT9_PHAVU, V7ANG7_PHAVU, V7ASM6_PHAVU, V7B300_PHAVU, V7B3S3_PHAVU, V7BHA7_PHAVU, V7BPS1_PHAVU, V7BR84_PHAVU, V7BZ88_PHAVU, V7BZK2_PHAVU, V7C7J5_PHAVU, V7CR08_PHAVU, V7CSV7_PHAVU, V7D2B3_PHAVU -> Mixed, incl. snRNA processing, and Amidohydrolase family
V7AIT9_PHAVU, V7ASM6_PHAVU, V7B300_PHAVU, V7B3S3_PHAVU, V7BHA7_PHAVU, V7BPS1_PHAVU, V7BZ88_PHAVU, V7BZK2_PHAVU, V7C7J5_PHAVU, V7CSV7_PHAVU -> snRNA processing, and 3-hydroxybutyrate dehydrogenase activity
V7B3S3_PHAVU, V7BHA7_PHAVU, V7BZ88_PHAVU, V7C7J5_PHAVU, V7CSV7_PHAVU -> Integrator complex, and Beta-Casp domain
V7AE59_PHAVU, V7AF61_PHAVU, V7AFI0_PHAVU, V7AGP1_PHAVU, V7APV8_PHAVU, V7AQG7_PHAVU, V7AQH9_PHAVU, V7AQJ3_PHAVU, V7AR01_PHAVU, V7AUM9_PHAVU, V7AX24_PHAVU, V7AZS1_PHAVU, V7B0W6_PHAVU, V7B2S7_PHAVU, V7B412_PHAVU, V7B7P2_PHAVU, V7B9N8_PHAVU, V7B9P1_PHAVU, V7BC80_PHAVU, V7BCR6_PHAVU, V7BDD9_PHAVU, V7BG83_PHAVU, V7BIH2_PHAVU, V7BLF3_PHAVU, V7BNF5_PHAVU, V7BNY6_PHAVU, V7BPV4_PHAVU, V7BQU9_PHAVU, V7BSN9_PHAVU, V7BTH9_PHAVU, V7BVK0_PHAVU, V7BY74_PHAVU, V7C072_PHAVU, V7C1D0_PHAVU, V7C4C4_PHAVU, V7C734_PHAVU, V7C847_PHAVU, V7C8F0_PHAVU, V7CAL8_PHAVU, V7CB60_PHAVU, V7CBE1_PHAVU, V7CBU3_PHAVU, V7CEC2_PHAVU, V7CI29_PHAVU, V7CJF5_PHAVU, V7CLE4_PHAVU, V7CNR2_PHAVU, V7CPS5_PHAVU, V7CR75_PHAVU, V7CRU9_PHAVU, V7CS52_PHAVU, V7CV67_PHAVU, V7CV79_PHAVU, V7CVH6_PHAVU, V7CWP5_PHAVU, V7CY47_PHAVU, V7CZX4_PHAVU, V7D0V1_PHAVU, V7D1P0_PHAVU, V7D2N2_PHAVU -> Small-subunit processome, and S1 domain
O6FAD, V7AEC3_PHAVU, V7AEY0_PHAVU, V7AK59_PHAVU, V7AME9_PHAVU, V7ANE7_PHAVU, V7AS43_PHAVU, V7ASU3_PHAVU, V7AVV2_PHAVU, V7AXG7_PHAVU, V7AZW5_PHAVU, V7B313_PHAVU, V7B6W2_PHAVU, V7B9G5_PHAVU, V7BB89_PHAVU, V7BII2_PHAVU, V7BQM4_PHAVU, V7BRY4_PHAVU, V7C0W2_PHAVU, V7C5L9_PHAVU, V7CBV6_PHAVU -> Cytochrome b5, heme-binding site, and Domain of unknown function (DUF3474)
O6FAD, V7AK59_PHAVU, V7AME9_PHAVU, V7AS43_PHAVU, V7ASU3_PHAVU, V7AXG7_PHAVU, V7B6W2_PHAVU, V7B9G5_PHAVU, V7BB89_PHAVU, V7BII2_PHAVU, V7BQM4_PHAVU, V7C5L9_PHAVU, V7CBV6_PHAVU -> Domain of unknown function (DUF3474), and Cytochrome b5, heme-binding site
O6FAD, V7AS43_PHAVU, V7ASU3_PHAVU, V7AXG7_PHAVU, V7B9G5_PHAVU, V7BB89_PHAVU, V7BII2_PHAVU, V7C5L9_PHAVU -> Domain of unknown function (DUF3474), and Cytochrome b5-like Heme/Steroid binding domain
V7AE59_PHAVU, V7AF61_PHAVU, V7AFI0_PHAVU, V7AGP1_PHAVU, V7APV8_PHAVU, V7AQG7_PHAVU, V7AQH9_PHAVU, V7AQJ3_PHAVU, V7AR01_PHAVU, V7AUM9_PHAVU, V7AX24_PHAVU, V7AZS1_PHAVU, V7B0W6_PHAVU, V7B2S7_PHAVU, V7B412_PHAVU, V7B7P2_PHAVU, V7B9N8_PHAVU, V7B9P1_PHAVU, V7BC80_PHAVU, V7BCR6_PHAVU, V7BDD9_PHAVU, V7BG83_PHAVU, V7BIH2_PHAVU, V7BLF3_PHAVU, V7BNF5_PHAVU, V7BPV4_PHAVU, V7BQU9_PHAVU, V7BSN9_PHAVU, V7BTH9_PHAVU, V7BY74_PHAVU, V7C072_PHAVU, V7C4C4_PHAVU, V7C734_PHAVU, V7C847_PHAVU, V7C8F0_PHAVU, V7CAL8_PHAVU, V7CB60_PHAVU, V7CBE1_PHAVU, V7CBU3_PHAVU, V7CEC2_PHAVU, V7CI29_PHAVU, V7CJF5_PHAVU, V7CLE4_PHAVU, V7CNR2_PHAVU, V7CPS5_PHAVU, V7CR75_PHAVU, V7CRU9_PHAVU, V7CS52_PHAVU, V7CV79_PHAVU, V7CVH6_PHAVU, V7CWP5_PHAVU, V7CY47_PHAVU, V7CZX4_PHAVU, V7D0V1_PHAVU, V7D1P0_PHAVU -> Small-subunit processome, and Ribosome biogenesis in eukaryotes
V7AEC3_PHAVU, V7ANE7_PHAVU, V7AVV2_PHAVU, V7AZW5_PHAVU, V7B313_PHAVU, V7C0W2_PHAVU -> MOSC domain, and Cytochrome b5, heme-binding site
V7AFZ3_PHAVU, V7ALK1_PHAVU, V7AQA3_PHAVU, V7BQR8_PHAVU, V7C8B7_PHAVU -> Ricin-type beta-trefoil, and Putative nucleotide-diphospho-sugar transferase At1g28695/At4g15970-like
V7AE59_PHAVU, V7AF61_PHAVU, V7AFI0_PHAVU, V7AGP1_PHAVU, V7APV8_PHAVU, V7AQG7_PHAVU, V7AQH9_PHAVU, V7AQJ3_PHAVU, V7AR01_PHAVU, V7AUM9_PHAVU, V7AX24_PHAVU, V7AZS1_PHAVU, V7B0W6_PHAVU, V7B2S7_PHAVU, V7B412_PHAVU, V7B7P2_PHAVU, V7B9N8_PHAVU, V7B9P1_PHAVU, V7BC80_PHAVU, V7BCR6_PHAVU, V7BG83_PHAVU, V7BIH2_PHAVU, V7BLF3_PHAVU, V7BNF5_PHAVU, V7BSN9_PHAVU, V7BTH9_PHAVU, V7BY74_PHAVU, V7C072_PHAVU, V7C4C4_PHAVU, V7C734_PHAVU, V7C847_PHAVU, V7CAL8_PHAVU, V7CB60_PHAVU, V7CBE1_PHAVU, V7CBU3_PHAVU, V7CEC2_PHAVU, V7CI29_PHAVU, V7CJF5_PHAVU, V7CLE4_PHAVU, V7CNR2_PHAVU, V7CPS5_PHAVU, V7CR75_PHAVU, V7CRU9_PHAVU, V7CS52_PHAVU, V7CV79_PHAVU, V7CVH6_PHAVU, V7CWP5_PHAVU, V7CY47_PHAVU, V7D0V1_PHAVU, V7D1P0_PHAVU -> Small-subunit processome, and Endonucleolytic cleavage involved in rRNA processing
V7AMA1_PHAVU, V7BUD8_PHAVU, V7CC26_PHAVU, V7CEJ7_PHAVU, V7CGE8_PHAVU, V7CVX1_PHAVU, V7D080_PHAVU -> Mixed, incl. Vps55/LEPROT, and BspA type Leucine rich repeat region
V7CFR6_PHAVU, V7CI55_PHAVU, V7CIC8_PHAVU, V7CJG3_PHAVU, V7CVK8_PHAVU -> Chalcone synthase activity
FBP3, T2DP70_PHAVU, V7AIP8_PHAVU, V7AP79_PHAVU, V7AR04_PHAVU, V7ARJ0_PHAVU, V7AU69_PHAVU, V7AYD7_PHAVU, V7AYG7_PHAVU, V7BB22_PHAVU, V7BG23_PHAVU, V7BMG7_PHAVU, V7BVN2_PHAVU, V7C045_PHAVU, V7C2Q4_PHAVU, V7C4T8_PHAVU, V7C595_PHAVU, V7C863_PHAVU, V7CCD3_PHAVU, V7CGF0_PHAVU, V7CI78_PHAVU -> Mixed, incl. Mechanosensitive ion channel MscS-like, plants/fungi, and Extradiol aromatic ring-opening dioxygenase, DODA-type
FBP3, V7AP79_PHAVU, V7AU69_PHAVU, V7AYD7_PHAVU, V7AYG7_PHAVU, V7BB22_PHAVU, V7BG23_PHAVU, V7BMG7_PHAVU, V7BVN2_PHAVU, V7C045_PHAVU, V7C2Q4_PHAVU, V7C4T8_PHAVU, V7C595_PHAVU, V7C863_PHAVU, V7CCD3_PHAVU, V7CGF0_PHAVU -> Mixed, incl. Mechanosensitive ion channel MscS-like, plants/fungi, and Extradiol aromatic ring-opening dioxygenase, DODA-type
FBP3, V7AYD7_PHAVU, V7BG23_PHAVU, V7BMG7_PHAVU, V7C045_PHAVU, V7C2Q4_PHAVU, V7C4T8_PHAVU, V7C595_PHAVU, V7C863_PHAVU, V7CGF0_PHAVU -> Mixed, incl. Extradiol aromatic ring-opening dioxygenase, DODA-type, and Barwin family
V7BG23_PHAVU, V7C2Q4_PHAVU, V7C4T8_PHAVU, V7C595_PHAVU, V7C863_PHAVU -> Extradiol aromatic ring-opening dioxygenase, DODA-type, and Barwin family
V7AE59_PHAVU, V7AF61_PHAVU, V7AFI0_PHAVU, V7AGP1_PHAVU, V7AQH9_PHAVU, V7AR01_PHAVU, V7AUM9_PHAVU, V7AX24_PHAVU, V7B0W6_PHAVU, V7B2S7_PHAVU, V7B412_PHAVU, V7B7P2_PHAVU, V7B9N8_PHAVU, V7B9P1_PHAVU, V7BC80_PHAVU, V7BCR6_PHAVU, V7BG83_PHAVU, V7BIH2_PHAVU, V7BLF3_PHAVU, V7BNF5_PHAVU, V7BSN9_PHAVU, V7BTH9_PHAVU, V7BY74_PHAVU, V7C072_PHAVU, V7C4C4_PHAVU, V7C734_PHAVU, V7CAL8_PHAVU, V7CB60_PHAVU, V7CBE1_PHAVU, V7CBU3_PHAVU, V7CEC2_PHAVU, V7CLE4_PHAVU, V7CNR2_PHAVU, V7CPS5_PHAVU, V7CR75_PHAVU, V7CRU9_PHAVU, V7CS52_PHAVU, V7CV79_PHAVU, V7CVH6_PHAVU, V7CWP5_PHAVU, V7CY47_PHAVU, V7D0V1_PHAVU -> Small-subunit processome, and Endonucleolytic cleavage involved in rRNA processing
V7AP79_PHAVU, V7AU69_PHAVU, V7AYG7_PHAVU, V7BB22_PHAVU, V7BVN2_PHAVU, V7CCD3_PHAVU -> Mechanosensitive ion channel MscS-like, plants/fungi, and Phytoalexin biosynthetic process
T2DP70_PHAVU, V7AIP8_PHAVU, V7AR04_PHAVU, V7ARJ0_PHAVU, V7CI78_PHAVU -> Acid phosphatase, plant, and Thaumatin family
V7ATD3_PHAVU, V7AWZ0_PHAVU, V7AY06_PHAVU, V7B6P7_PHAVU, V7BR74_PHAVU, V7BZY4_PHAVU, V7CAZ5_PHAVU, V7CMS6_PHAVU, V7CMT1_PHAVU, V7CQ83_PHAVU, V7CQI5_PHAVU, V7CRL5_PHAVU -> Mixed, incl. Sulfite exporter TauE/SafE, and Inorganic H+ pyrophosphatase
V7B6P7_PHAVU, V7BR74_PHAVU, V7BZY4_PHAVU, V7CAZ5_PHAVU, V7CMT1_PHAVU, V7CQI5_PHAVU -> Sulfite exporter TauE/SafE, and Chloroquine-resistance transporter-like
V7AE59_PHAVU, V7AF61_PHAVU, V7AFI0_PHAVU, V7AGP1_PHAVU, V7AQH9_PHAVU, V7AR01_PHAVU, V7AUM9_PHAVU, V7B0W6_PHAVU, V7B2S7_PHAVU, V7B412_PHAVU, V7B7P2_PHAVU, V7B9N8_PHAVU, V7BC80_PHAVU, V7BCR6_PHAVU, V7BG83_PHAVU, V7BIH2_PHAVU, V7BLF3_PHAVU, V7BNF5_PHAVU, V7BSN9_PHAVU, V7BTH9_PHAVU, V7BY74_PHAVU, V7C4C4_PHAVU, V7C734_PHAVU, V7CAL8_PHAVU, V7CB60_PHAVU, V7CBE1_PHAVU, V7CBU3_PHAVU, V7CEC2_PHAVU, V7CLE4_PHAVU, V7CNR2_PHAVU, V7CPS5_PHAVU, V7CR75_PHAVU, V7CRU9_PHAVU, V7CS52_PHAVU, V7CVH6_PHAVU, V7CWP5_PHAVU, V7D0V1_PHAVU -> Small-subunit processome, and Endonucleolytic cleavage involved in rRNA processing
TIP1:1, T2DM18_PHAVU, V7AF22_PHAVU, V7AFT5_PHAVU, V7AG41_PHAVU, V7AGX1_PHAVU, V7AHW1_PHAVU, V7AHW5_PHAVU, V7ASB8_PHAVU, V7B3W9_PHAVU, V7B683_PHAVU, V7B694_PHAVU, V7B806_PHAVU, V7B887_PHAVU, V7B8E2_PHAVU, V7B9R5_PHAVU, V7B9U8_PHAVU, V7BA79_PHAVU, V7BD03_PHAVU, V7BD60_PHAVU, V7BFA2_PHAVU, V7BFQ3_PHAVU, V7BHK0_PHAVU, V7BIN6_PHAVU, V7BKQ2_PHAVU, V7BKQ5_PHAVU, V7BNE3_PHAVU, V7BPN7_PHAVU, V7BPS7_PHAVU, V7BSF7_PHAVU, V7BVE3_PHAVU, V7BVM9_PHAVU, V7BW99_PHAVU, V7BWG6_PHAVU, V7C367_PHAVU, V7C5R4_PHAVU, V7C749_PHAVU, V7C9B9_PHAVU, V7C9S8_PHAVU, V7CKC0_PHAVU, V7CMQ0_PHAVU, V7CPK0_PHAVU, V7CQ49_PHAVU, V7CSF6_PHAVU, V7CTC7_PHAVU, V7CTP2_PHAVU, V7CTW0_PHAVU, V7CUV4_PHAVU, V7CVH5_PHAVU, V7CVM7_PHAVU, V7CWW8_PHAVU, V7CZB7_PHAVU -> Major intrinsic protein, and Glycerophospholipid catabolism
V7AF22_PHAVU, V7AG41_PHAVU, V7AGX1_PHAVU, V7ASB8_PHAVU, V7B3W9_PHAVU, V7B683_PHAVU, V7B694_PHAVU, V7B887_PHAVU, V7B8E2_PHAVU, V7B9R5_PHAVU, V7B9U8_PHAVU, V7BA79_PHAVU, V7BD03_PHAVU, V7BD60_PHAVU, V7BFA2_PHAVU, V7BFQ3_PHAVU, V7BKQ2_PHAVU, V7BKQ5_PHAVU, V7BNE3_PHAVU, V7BPN7_PHAVU, V7BVE3_PHAVU, V7C367_PHAVU, V7C749_PHAVU, V7C9B9_PHAVU, V7C9S8_PHAVU, V7CKC0_PHAVU, V7CPK0_PHAVU, V7CQ49_PHAVU, V7CSF6_PHAVU, V7CTC7_PHAVU, V7CTP2_PHAVU, V7CUV4_PHAVU, V7CVM7_PHAVU, V7CWW8_PHAVU, V7CZB7_PHAVU -> Glycerophospholipid catabolism, and Major intrinsic protein
V7AF22_PHAVU, V7AG41_PHAVU, V7AGX1_PHAVU, V7ASB8_PHAVU, V7B3W9_PHAVU, V7B683_PHAVU, V7B887_PHAVU, V7B8E2_PHAVU, V7B9R5_PHAVU, V7B9U8_PHAVU, V7BA79_PHAVU, V7BD60_PHAVU, V7BFA2_PHAVU, V7BKQ2_PHAVU, V7BKQ5_PHAVU, V7BNE3_PHAVU, V7BPN7_PHAVU, V7BVE3_PHAVU, V7C367_PHAVU, V7C749_PHAVU, V7CPK0_PHAVU, V7CQ49_PHAVU, V7CTC7_PHAVU, V7CTP2_PHAVU, V7CUV4_PHAVU, V7CVM7_PHAVU, V7CWW8_PHAVU -> Glycerophospholipid catabolism, and Major intrinsic protein
V7AF22_PHAVU, V7AG41_PHAVU, V7ASB8_PHAVU, V7B683_PHAVU, V7B887_PHAVU, V7B8E2_PHAVU, V7B9R5_PHAVU, V7BD60_PHAVU, V7BFA2_PHAVU, V7BNE3_PHAVU, V7BPN7_PHAVU, V7BVE3_PHAVU, V7C749_PHAVU, V7CPK0_PHAVU, V7CTC7_PHAVU, V7CTP2_PHAVU, V7CUV4_PHAVU, V7CVM7_PHAVU -> Glycerophospholipid catabolism, and glycerol-3-phosphate dehydrogenase complex
V7ASB8_PHAVU, V7B683_PHAVU, V7B887_PHAVU, V7B8E2_PHAVU, V7B9R5_PHAVU, V7BD60_PHAVU, V7BVE3_PHAVU, V7C749_PHAVU, V7CTC7_PHAVU, V7CTP2_PHAVU, V7CVM7_PHAVU -> Glycerophospholipid catabolism, and glycerol-3-phosphate dehydrogenase complex
V7B683_PHAVU, V7B8E2_PHAVU, V7B9R5_PHAVU, V7BD60_PHAVU, V7CTC7_PHAVU -> Triglyceride metabolism, and Glycerophospholipid catabolism
V7AE59_PHAVU, V7AFI0_PHAVU, V7AGP1_PHAVU, V7AQH9_PHAVU, V7AUM9_PHAVU, V7B0W6_PHAVU, V7B2S7_PHAVU, V7B412_PHAVU, V7B7P2_PHAVU, V7B9N8_PHAVU, V7BC80_PHAVU, V7BCR6_PHAVU, V7BG83_PHAVU, V7BIH2_PHAVU, V7BLF3_PHAVU, V7BNF5_PHAVU, V7BSN9_PHAVU, V7BTH9_PHAVU, V7BY74_PHAVU, V7C4C4_PHAVU, V7C734_PHAVU, V7CAL8_PHAVU, V7CB60_PHAVU, V7CBE1_PHAVU, V7CBU3_PHAVU, V7CEC2_PHAVU, V7CLE4_PHAVU, V7CVH6_PHAVU, V7CWP5_PHAVU, V7D0V1_PHAVU -> Small-subunit processome, and Ribosomal RNA-processing protein 7
V7AF22_PHAVU, V7AG41_PHAVU, V7BFA2_PHAVU, V7BNE3_PHAVU, V7BPN7_PHAVU, V7CPK0_PHAVU, V7CUV4_PHAVU -> Mixed, incl. Glycerophosphodiester phosphodiesterase domain, and Aquaporin SIP1-1/2-like
V7AGX1_PHAVU, V7B3W9_PHAVU, V7BKQ2_PHAVU, V7BKQ5_PHAVU, V7C367_PHAVU, V7CWW8_PHAVU -> Mixed, incl. Aquaporin SIP1-1/2-like, and Urea transport
V7AE59_PHAVU, V7AFI0_PHAVU, V7AUM9_PHAVU, V7B0W6_PHAVU, V7B7P2_PHAVU, V7B9N8_PHAVU, V7BC80_PHAVU, V7BCR6_PHAVU, V7BG83_PHAVU, V7BIH2_PHAVU, V7BLF3_PHAVU, V7BNF5_PHAVU, V7BSN9_PHAVU, V7BTH9_PHAVU, V7BY74_PHAVU, V7C4C4_PHAVU, V7C734_PHAVU, V7CAL8_PHAVU, V7CB60_PHAVU, V7CBE1_PHAVU, V7CBU3_PHAVU, V7CEC2_PHAVU, V7CLE4_PHAVU, V7CVH6_PHAVU, V7D0V1_PHAVU -> Small-subunit processome
TIP1:1, T2DM18_PHAVU, V7AFT5_PHAVU, V7AHW1_PHAVU, V7AHW5_PHAVU, V7BHK0_PHAVU, V7BIN6_PHAVU, V7BPS7_PHAVU, V7BSF7_PHAVU, V7BVM9_PHAVU, V7BWG6_PHAVU, V7C5R4_PHAVU, V7CMQ0_PHAVU, V7CTW0_PHAVU, V7CVH5_PHAVU -> Phosphatidylethanolamine-binding, conserved site, and Aquaporin transporter
T2DM18_PHAVU, V7AHW1_PHAVU, V7BVM9_PHAVU, V7BWG6_PHAVU, V7CMQ0_PHAVU -> Phosphoenolpyruvate carboxylase, and Phosphatidylethanolamine-binding, conserved site
V7AE59_PHAVU, V7B0W6_PHAVU, V7B7P2_PHAVU, V7BCR6_PHAVU, V7BG83_PHAVU, V7BIH2_PHAVU, V7BLF3_PHAVU, V7BNF5_PHAVU, V7BTH9_PHAVU, V7C4C4_PHAVU, V7C734_PHAVU, V7CB60_PHAVU, V7CBE1_PHAVU, V7CBU3_PHAVU, V7CVH6_PHAVU, V7D0V1_PHAVU -> Mixed, incl. Pwp2p-containing subcomplex of 90S preribosome, and Regulation of transcription by RNA polymerase I
V7AFT5_PHAVU, V7AHW5_PHAVU, V7BIN6_PHAVU, V7C5R4_PHAVU, V7CTW0_PHAVU, V7CVH5_PHAVU -> Mixed, incl. Xanthoxin dehydrogenase ABA2-like, and N,N-dimethylaniline monooxygenase activity
V7B0W6_PHAVU, V7BTH9_PHAVU, V7C4C4_PHAVU, V7C734_PHAVU, V7CB60_PHAVU, V7D0V1_PHAVU -> Pwp2p-containing subcomplex of 90S preribosome
